Menaquinone biosynthesis in Ancylomarina euxina

Class: Quinol/quinone metabolism. Proteins placed by automatic annotation (unreviewed entries).

Sub-pathway: menaquinol from 1,4-dihydroxy-2-naphthoate
Step 1 of 2: 1,4-dihydroxy-2-naphthoate polyprenyltransferase (EC 2.5.1.74). Genes: menA (DWB61_12605, A0A425XYX4)
  an all-trans-polyprenyl diphosphate + 1,4-dihydroxy-2-naphthoate + H(+) = a 2-demethylmenaquinol + CO2 + diphosphate [RHEA:26478]
Step 2 of 2: demethylmenaquinone methyltransferase (EC 2.1.1.163). Genes: menG (DWB61_03200, A0A425Y735)
  a 2-demethylmenaquinol + S-adenosyl-L-methionine = a menaquinol + S-adenosyl-L-homocysteine + H(+) [RHEA:42640]

Not placed at a step:
Member: 2-succinyl-5-enolpyruvyl-6-hydroxy-3-cyclohexene-1-carboxylic-acid synthase (EC 2.2.1.9). Genes: menD (DWB61_08520, A0A425Y1G3)
  isochorismate + 2-oxoglutarate + H(+) = 5-enolpyruvoyl-6-hydroxy-2-succinyl-cyclohex-3-ene-1-carboxylate + CO2 [RHEA:25593]
Member: 1,4-dihydroxy-2-naphthoyl-CoA synthase (EC 4.1.3.36). Genes: menB (DWB61_08515, A0A425Y1I4)
  2-succinylbenzoyl-CoA + H(+) = 1,4-dihydroxy-2-naphthoyl-CoA + H2O [RHEA:26562]
